Lipopolysaccharide biosynthesis in Algoriphagus aquimarinus

Class: Bacterial outer membrane biogenesis. Proteins placed by automatic annotation (unreviewed entries).

Member: 3-deoxy-8-phosphooctulonate synthase (EC 2.5.1.55). Genes: kdsA (SAMN04489723_11063, A0A1I1AZS1)
  D-arabinose 5-phosphate + phosphoenolpyruvate + H2O = 3-deoxy-alpha-D-manno-2-octulosonate-8-phosphate + phosphate [RHEA:14053]
